Protein lipoylation via exogenous pathway in Zymoseptoria brevis

Class: Protein modification. Proteins placed by automatic annotation (unreviewed entries).

Other members. Genes: TI39_contig5824g00012 (A0A0F4G608)
